One subsystem of EMBL GEMs Acetobacter aceti TMW2 1153, a genome-scale metabolic model of Acetobacter aceti TMW2 1153: 10 reactions and 1 gene.
The model file names no subsystems; reactions are grouped by the subsystem or pathway that their identifiers have in BiGG, VMH, KEGG or MetaCyc, so a group may be only a fragment of its pathway.

reaction | equation | compartment | EC | gene rule | PMID
3 Hydroxyacyl ACPCoA Transacylase | (R)-3-Hydroxydecanoyl-[acyl-carrier protein] + CoA <-> Acyl carrier protein + (R)-Hydroxydecanoyl-CoA | cytosol | - | - | -
3 Hydroxyacyl ACPCoA Transacylase | (R)-3-Hydroxydodecanoyl-[acyl-carrier protein] + CoA <-> Acyl carrier protein + (R)-3-Hydroxydodecanoyl-CoA | cytosol | - | - | -
3 Hydroxyacyl ACPCoA Transacylase | (R)-3-Hydroxytetradecanoyl-[acyl-carrier protein] + CoA <-> Acyl carrier protein + (R)-3-hydroxytetradecanoyl-coa | cytosol | - | - | -
3 Hydroxyacyl ACPCoA Transacylase | (R)-3-Hydroxyhexanoyl-[acyl-carrier protein] + CoA <-> Acyl carrier protein + (R)-Hydroxyhexanoyl-CoA | cytosol | - | - | -
3 Hydroxyacyl ACPCoA Transacylase | (R)-3-Hydroxyoctanoyl-[acyl-carrier protein] + CoA <-> Acyl carrier protein + (R)-Hydroxyoctanoyl-CoA | cytosol | - | - | -
3R  3 Hydroxyacyl CoANADP oxidoreductase | 3-Oxooctanoyl-CoA + H+ + NADPH <-> NADP+ + (R)-Hydroxyoctanoyl-CoA | cytosol | 1.1.1.36 | WP_077812493.1 | -
3R  3 Hydroxyacyl CoANADP oxidoreductase | 3-Oxohexanoyl-CoA + H+ + NADPH <-> NADP+ + (R)-Hydroxyhexanoyl-CoA | cytosol | 1.1.1.36 | WP_077812493.1 | -
3R  3 Hydroxyacyl CoANADP oxidoreductase | 3-Oxotetradecanoyl-CoA + H+ + NADPH <-> NADP+ + (R)-3-hydroxytetradecanoyl-coa | cytosol | 1.1.1.36 | WP_077812493.1 | -
R  Hydroxyacyl CoANADP oxidoreductase | 3-Oxododecanoyl-CoA + H+ + NADPH <-> NADP+ + (R)-3-Hydroxydodecanoyl-CoA | cytosol | - | WP_077812493.1 | -
3R  3 Hydroxyacyl CoANADP oxidoreductase | 3-Oxodecanoyl-CoA + H+ + NADPH <-> NADP+ + (R)-Hydroxydecanoyl-CoA | cytosol | 1.1.1.36 | WP_077812493.1 | -

Subsystem: PHAs Metabolism